L-alanine degradation via dehydrogenase pathway in Streptomyces chartreusis NRRL 3882

Class: Amino-acid degradation. Proteins placed by automatic annotation (unreviewed entries).

Sub-pathway: NH(3) and pyruvate from L-alanine
Step 1 of 1: alanine dehydrogenase (EC 1.4.1.1). Genes: ald_1 (SCNRRL3882_6301, A0A2N9BHN0)
  L-alanine + NAD(+) + H2O = pyruvate + NH4(+) + NADH + H(+) [RHEA:18405]
